Organism: Terrisporobacter othiniensis. Proteins placed by automatic annotation (unreviewed entries).

Sub-pathway: 7,8-diaminononanoate from 8-amino-7-oxononanoate (SAM route)
Step 1 of 1: adenosylmethionine--8-amino-7-oxononanoate transaminase (EC 2.6.1.62). Genes: bioA (QX51_07205, A0A0B3W5C9)
  (8S)-8-amino-7-oxononanoate + S-adenosyl-L-methionine = S-adenosyl-4-methylsulfanyl-2-oxobutanoate + (7R,8S)-7,8-diammoniononanoate [RHEA:16861]

Sub-pathway: biotin from 7,8-diaminononanoate
Step 1 of 2: dethiobiotin synthase (EC 6.3.3.3). Genes: bioD (QX51_07200, A0A0B3VLF6)
  (7R,8S)-7,8-diammoniononanoate + CO2 + ATP = (4R,5S)-dethiobiotin + ADP + phosphate + 3 H(+) [RHEA:15805]
  (7R,8S)-8-amino-7-(carboxyamino)nonanoate + ATP = (4R,5S)-dethiobiotin + ADP + phosphate + H(+) [RHEA:63684]
Step 2 of 2: biotin synthase (EC 2.8.1.6). Genes: bioB (QX51_07195, A0A0B3WSR8)
  (4R,5S)-dethiobiotin + (sulfur carrier)-SH + 2 reduced [2Fe-2S]-[ferredoxin] + 2 S-adenosyl-L-methionine = (sulfur carrier)-H + biotin + 2 5'-deoxyadenosine + 2 L-methionine + 2 oxidized [2Fe-2S]-[ferredoxin] [RHEA:22060]

Not placed at a step:
Member: 8-amino-7-oxononanoate synthase (EC 2.3.1.47). Genes: QX51_07220 (A0A0B3WSS4)
  6-carboxyhexanoyl-[ACP] + L-alanine + H(+) = (8S)-8-amino-7-oxononanoate + holo-[ACP] + CO2 [RHEA:42288]

Pathway: biotin biosynthesis (cofactor biosynthesis) in Terrisporobacter othiniensis.
